Purine metabolism - Tardiphaga sp. 709
KEGG pathway tard00230
Organism: Tardiphaga sp. 709 (Prokaryotes > Bacteria > Alphaproteobacteria > Tardiphaga)
Genes are placed on KEGG's reference pathway by orthology. The organism may not use every step.
Only part of this genome's gene assignments is listed here.
Class: Metabolism > Nucleotide metabolism

Guanine ribonucleotide biosynthesis, IMP => GDP,GTP (module M00050, complete in this genome)
1) IMP => Xanthosine 5'-phosphate. IMP + NAD+ + H2O <=> Xanthosine 5'-phosphate + NADH + H+ (R01130, EC 1.1.1.205). Catalysed by IMP dehydrogenase: guaB (RSO67_04680).
2) Xanthosine 5'-phosphate => GMP. ATP + Xanthosine 5'-phosphate + Ammonia <=> AMP + Diphosphate + GMP (R01230, EC 6.3.5.2). Catalysed by GMP synthase (glutamine-hydrolysing): guaA (RSO67_04645). Alternatively: ATP + Xanthosine 5'-phosphate + L-Glutamine + H2O <=> AMP + Diphosphate + GMP + L-Glutamate (R01231, EC 6.3.5.2). Catalysed by GMP synthase (glutamine-hydrolysing): guaA.
3) GMP <=> GDP. ATP + GMP <=> ADP + GDP (R00332, EC 2.7.4.8). Catalysed by guanylate kinase: gmk (RSO67_04135).
4) GDP <=> GTP. ATP + GDP <=> ADP + GTP (R00330, EC 2.7.4.6). Catalysed by nucleoside-diphosphate kinase: ndk (RSO67_04015).

Adenine ribonucleotide biosynthesis, IMP => ADP,ATP (module M00049, complete in this genome)
1) IMP => N6-(1,2-Dicarboxyethyl)-AMP. Reaction R01135.
2) N6-(1,2-Dicarboxyethyl)-AMP => AMP. N6-(1,2-Dicarboxyethyl)-AMP <=> Fumarate + AMP (R01083, EC 4.3.2.2). Catalysed by adenylosuccinate lyase: purB (RSO67_07035).
3) AMP <=> ADP. ATP + AMP <=> 2 ADP (R00127, EC 2.7.4.3). Catalysed by adenylate kinase: RSO67_05580.
4) ADP <=> ATP. ATP + NDP <=> ADP + Nucleoside triphosphate (R00331, EC 2.7.4.6). Catalysed by nucleoside-diphosphate kinase: ndk.

De novo purine biosynthesis, PRPP + glutamine => IMP (module M00048, partly present)
1) 5-Phospho-alpha-D-ribose 1-diphosphate + L-Glutamine => 5-Phosphoribosylamine. 5-Phosphoribosylamine + Diphosphate + L-Glutamate <=> L-Glutamine + 5-Phospho-alpha-D-ribose 1-diphosphate + H2O (R01072, EC 2.4.2.14). Catalysed by amidophosphoribosyltransferase: purF (RSO67_04260).
2) 5-Phosphoribosylamine => 5'-Phosphoribosylglycinamide. ATP + 5-Phosphoribosylamine + Glycine <=> ADP + Orthophosphate + 5'-Phosphoribosylglycinamide (R04144, EC 6.3.4.13). Catalysed by phosphoribosylamine---glycine ligase: purD (RSO67_23525).
3) 5'-Phosphoribosylglycinamide => 5'-Phosphoribosyl-N-formylglycinamide. 10-Formyltetrahydrofolate + 5'-Phosphoribosylglycinamide <=> Tetrahydrofolate + 5'-Phosphoribosyl-N-formylglycinamide (R04325, EC 2.1.2.2). Catalysed by phosphoribosylglycinamide formyltransferase 1: purN (RSO67_03960).
4) 5'-Phosphoribosyl-N-formylglycinamide => 2-(Formamido)-N1-(5'-phosphoribosyl)acetamidine. ATP + 5'-Phosphoribosyl-N-formylglycinamide + L-Glutamine + H2O <=> ADP + Orthophosphate + 2-(Formamido)-N1-(5'-phosphoribosyl)acetamidine + L-Glutamate (R04463, EC 6.3.5.3). Catalysed by phosphoribosylformylglycinamidine synthase subunit PurS: purS (RSO67_07215); phosphoribosylformylglycinamidine synthase subunit PurQ / glutaminase: purQ (RSO67_07210); phosphoribosylformylglycinamidine synthase subunit PurL: purL (RSO67_07140).
5) 2-(Formamido)-N1-(5'-phosphoribosyl)acetamidine => Aminoimidazole ribotide. Reaction R04208.
6) Aminoimidazole ribotide => 5-Carboxyamino-1-(5-phospho-D-ribosyl)imidazole. Reaction R07404.
7) 5-Carboxyamino-1-(5-phospho-D-ribosyl)imidazole <=> 1-(5-Phospho-D-ribosyl)-5-amino-4-imidazolecarboxylate (R07405, EC 5.4.99.18). Catalysed by 5-(carboxyamino)imidazole ribonucleotide mutase: purE (RSO67_13335).
8) 1-(5-Phospho-D-ribosyl)-5-amino-4-imidazolecarboxylate <=> 1-(5'-Phosphoribosyl)-5-amino-4-(N-succinocarboxamide)-imidazole. Reaction R04591.
9) 1-(5'-Phosphoribosyl)-5-amino-4-(N-succinocarboxamide)-imidazole <=> 1-(5'-Phosphoribosyl)-5-amino-4-imidazolecarboxamide. 1-(5'-Phosphoribosyl)-5-amino-4-(N-succinocarboxamide)-imidazole <=> Fumarate + 1-(5'-Phosphoribosyl)-5-amino-4-imidazolecarboxamide (R04559, EC 4.3.2.2). Catalysed by adenylosuccinate lyase: purB.
10) 1-(5'-Phosphoribosyl)-5-amino-4-imidazolecarboxamide => 1-(5'-Phosphoribosyl)-5-formamido-4-imidazolecarboxamide. 10-Formyltetrahydrofolate + 1-(5'-Phosphoribosyl)-5-amino-4-imidazolecarboxamide <=> Tetrahydrofolate + 1-(5'-Phosphoribosyl)-5-formamido-4-imidazolecarboxamide (R04560, EC 2.1.2.3). Catalysed by phosphoribosylaminoimidazolecarboxamide formyltransferase / IMP cyclohydrolase: purH (RSO67_17510).
11) 1-(5'-Phosphoribosyl)-5-formamido-4-imidazolecarboxamide <=> IMP. IMP + H2O <=> 1-(5'-Phosphoribosyl)-5-formamido-4-imidazolecarboxamide (R01127, EC 3.5.4.10). Catalysed by phosphoribosylaminoimidazolecarboxamide formyltransferase / IMP cyclohydrolase: purH.

Adenine ribonucleotide degradation, AMP => Urate (module M00958, partly present)
1) AMP => IMP. Reaction R00181.
2) IMP => Inosine. IMP + H2O <=> Inosine + Orthophosphate (R01126, EC 3.1.3.5). Catalysed by 5'/3'-nucleotidase: surE (RSO67_00710).
3) From the substrate of step 1: AMP => Adenosine. AMP + H2O <=> Adenosine + Orthophosphate (R00183, EC 3.1.3.5). Catalysed by 5'/3'-nucleotidase: surE.
4) Adenosine => Inosine. Adenosine + H2O <=> Inosine + Ammonia (R01560, EC 3.5.4.4). Catalysed by purine-nucleoside/S-methyl-5'-thioadenosine phosphorylase / adenosine deaminase: pgeF (RSO67_23775).
5) Inosine <=> Hypoxanthine. Inosine + Orthophosphate <=> Hypoxanthine + alpha-D-Ribose 1-phosphate (R01863, EC 2.4.2.1). Catalysed by purine-nucleoside/S-methyl-5'-thioadenosine phosphorylase / adenosine deaminase: pgeF.
6) Hypoxanthine => Xanthine. Reaction R01768 or R01769.
7) Xanthine => Urate. Reaction R02103 or R02107.

Guanine ribonucleotide degradation, GMP => Urate (module M00959, partly present)
1) GMP => Guanosine. GMP + H2O <=> Guanosine + Orthophosphate (R01227, EC 3.1.3.5). Catalysed by 5'/3'-nucleotidase: surE.
2) Guanosine <=> Guanine. Guanosine + Orthophosphate <=> Guanine + alpha-D-Ribose 1-phosphate (R02147, EC 2.4.2.1). Catalysed by purine-nucleoside/S-methyl-5'-thioadenosine phosphorylase / adenosine deaminase: pgeF.
3) Guanine => Xanthine. Reaction R01676.
4) Xanthine => Urate. Reaction R02103 or R02107.

Further reactions
Urate => 5-Hydroxyisourate. Urate + Oxygen + H2O <=> 5-Hydroxyisourate + Hydrogen peroxide (R02106, EC 1.7.3.3). Catalysed by urate oxidase: pucL (RSO67_08635).
5-Hydroxy-2-oxo-4-ureido-2,5-dihydro-1H-imidazole-5-carboxylate => (S)-Allantoin. 5-Hydroxy-2-oxo-4-ureido-2,5-dihydro-1H-imidazole-5-carboxylate <=> (S)-Allantoin + CO2 (R06604, EC 4.1.1.97). Catalysed by 2-oxo-4-hydroxy-4-carboxy-5-ureidoimidazoline decarboxylase: uraD (RSO67_08650).
1-(5'-Phosphoribosyl)-5-amino-4-imidazolecarboxamide <=> 5-Amino-4-imidazolecarboxyamide. 1-(5'-Phosphoribosyl)-5-amino-4-imidazolecarboxamide + Diphosphate <=> 5-Amino-4-imidazolecarboxyamide + 5-Phospho-alpha-D-ribose 1-diphosphate (R04378, EC 2.4.2.7). Catalysed by adenine phosphoribosyltransferase: RSO67_21975.
dAMP <=> dADP. ATP + dAMP <=> ADP + dADP (R01547, EC 2.7.4.3). Catalysed by adenylate kinase: RSO67_05580.
dADP <=> dATP. ATP + dADP <=> ADP + dATP (R01137, EC 2.7.4.6). Catalysed by nucleoside-diphosphate kinase: ndk.
dAMP <=> Deoxyadenosine. dAMP + H2O <=> Deoxyadenosine + Orthophosphate (R02088, EC 3.1.3.5). Catalysed by 5'/3'-nucleotidase: surE.
AMP <=> Adenine. AMP + Diphosphate <=> Adenine + 5-Phospho-alpha-D-ribose 1-diphosphate (R00190, EC 2.4.2.7). Catalysed by adenine phosphoribosyltransferase: RSO67_21975.
Adenosine <=> Adenine. Adenosine + Orthophosphate <=> Adenine + alpha-D-Ribose 1-phosphate (R01561, EC 2.4.2.1). Catalysed by purine-nucleoside/S-methyl-5'-thioadenosine phosphorylase / adenosine deaminase: pgeF.
Xanthine => Xanthosine 5'-phosphate. Xanthosine 5'-phosphate + Diphosphate <=> Xanthine + 5-Phospho-alpha-D-ribose 1-diphosphate (R02142, EC 2.4.2.22). Catalysed by xanthine phosphoribosyltransferase: gpt (RSO67_06675).
Xanthosine 5'-phosphate => Xanthosine. Xanthosine 5'-phosphate + H2O <=> Xanthosine + Orthophosphate (R02719, EC 3.1.3.5). Catalysed by 5'/3'-nucleotidase: surE.
(S)-Allantoin <=> (R)(-)-Allantoin (R03925, EC 5.1.99.3). Catalysed by allantoin racemase: RSO67_21885.
Urea => HCO3- + Ammonia. Urea + 2 H2O <=> HCO3- + 2 Ammonia (R13420, EC 3.5.1.5). Catalysed by urease subunit alpha: ureC (RSO67_24745).
ATP => AMP. ATP + H2O <=> AMP + Diphosphate (R00087, EC 3.6.1.9). Catalysed by nucleoside triphosphate diphosphatase: mazG (RSO67_01540).
ATP => 3',5'-Cyclic AMP. ATP <=> 3',5'-Cyclic AMP + Diphosphate (R00089, EC 4.6.1.1). Catalysed by adenylate cyclase: RSO67_04845, RSO67_08860, RSO67_09940.
Guanine => GMP. GMP + Diphosphate <=> Guanine + 5-Phospho-alpha-D-ribose 1-diphosphate (R01229, EC 2.4.2.22). Catalysed by xanthine phosphoribosyltransferase: gpt.
dGDP <=> dGTP. ATP + dGDP <=> ADP + dGTP (R01857, EC 2.7.4.6). Catalysed by nucleoside-diphosphate kinase: ndk.
dGTP => dGMP. dGTP + H2O <=> dGMP + Diphosphate (R01855, EC 3.6.1.-). Catalysed by XTP/dITP diphosphohydrolase: rdgB (RSO67_17900).
dGMP <=> Deoxyguanosine. dGMP + H2O <=> Deoxyguanosine + Orthophosphate (R01968, EC 3.1.3.5). Catalysed by 5'/3'-nucleotidase: surE.
dGMP <=> dGDP. ATP + dGMP <=> ADP + dGDP (R02090, EC 2.7.4.8). Catalysed by guanylate kinase: gmk.
N6-Succino-2-amino-2'-deoxyadenylate => dZMP. N6-Succino-2-amino-2'-deoxyadenylate <=> dZMP + Fumarate (R12851, EC 4.3.2.2). Catalysed by adenylosuccinate lyase: purB.
dZMP => dZDP. dZMP + ATP <=> dZDP + ADP (R12852, EC 2.7.4.8). Catalysed by guanylate kinase: gmk.
dZDP => dZTP. dZDP + ATP <=> dZTP + ADP (R12853, EC 2.7.4.6). Catalysed by nucleoside-diphosphate kinase: ndk.
GTP => GMP. GTP + H2O <=> GMP + Diphosphate (R00426, EC 3.6.1.9). Catalysed by nucleoside triphosphate diphosphatase: mazG.
GTP => 3',5'-Cyclic GMP. GTP <=> 3',5'-Cyclic GMP + Diphosphate (R00434, EC 4.6.1.1). Catalysed by adenylate cyclase: RSO67_04845, RSO67_08860, RSO67_09940.
IDP <=> ITP. ATP + IDP <=> ADP + ITP (R00722, EC 2.7.4.6). Catalysed by nucleoside-diphosphate kinase: ndk.
ITP => IMP. ITP + H2O <=> IMP + Diphosphate (R00720, EC 3.6.1.66). Catalysed by XTP/dITP diphosphohydrolase: rdgB; nucleoside triphosphate diphosphatase: mazG.
alpha-D-Ribose 1-phosphate <=> D-Ribose 5-phosphate (R01057, EC 5.4.2.2). Catalysed by phosphoglucomutase: pgm (RSO67_13030).
XTP => Xanthosine 5'-phosphate. XTP + H2O <=> Xanthosine 5'-phosphate + Diphosphate (R02720, EC 3.6.1.66). Catalysed by XTP/dITP diphosphohydrolase: rdgB.
dIDP <=> dITP. ATP + dIDP <=> ADP + dITP (R03530, EC 2.7.4.6). Catalysed by nucleoside-diphosphate kinase: ndk.
dITP => 2'-Deoxyinosine 5'-phosphate. dITP + H2O <=> 2'-Deoxyinosine 5'-phosphate + Diphosphate (R03531, EC 3.6.1.66). Catalysed by XTP/dITP diphosphohydrolase: rdgB.
3'-AMP => Adenosine. 3'-AMP + H2O <=> Adenosine + Orthophosphate (R01562, EC 3.1.3.6). Catalysed by 5'/3'-nucleotidase: surE.
Guanosine 3'-phosphate => Guanosine. Guanosine 3'-phosphate + H2O <=> Guanosine + Orthophosphate (R02148, EC 3.1.3.6). Catalysed by 5'/3'-nucleotidase: surE.
Sulfate => Adenylyl sulfate. ATP + Sulfate <=> Diphosphate + Adenylyl sulfate (R00529, EC 2.7.7.4). Catalysed by bifunctional enzyme CysN/CysC: cysC (RSO67_01140); sulfate adenylyltransferase subunit 2: cysD (RSO67_01135).
Adenylyl sulfate => 3'-Phosphoadenylyl sulfate. ATP + Adenylyl sulfate <=> ADP + 3'-Phosphoadenylyl sulfate (R00509, EC 2.7.1.25). Catalysed by bifunctional enzyme CysN/CysC: cysC.

Modules complete in this genome
Adenine ribonucleotide biosynthesis, IMP => ADP,ATP (M00049)
Guanine ribonucleotide biosynthesis, IMP => GDP,GTP (M00050)
